Coenzyme metabolism > pyridoxalphosphate biosynthesis
Olea europaea, MapMan bin assignment (PLAZA 5.0)

Identifier: 7.7
Parent bin: Coenzyme metabolism
Child terms with annotated genes: Coenzyme metabolism > pyridoxalphosphate biosynthesis > pyridoxal 5'-phosphate synthase complex (7); Coenzyme metabolism > pyridoxalphosphate biosynthesis > salvage biosynthetic pathway (1)

Coenzyme metabolism > pyridoxalphosphate biosynthesis > pyridoxal 5'-phosphate synthase complex (7):
- Oeu002854.1
- Oeu002855.1
- Oeu019865.1
- Oeu033501.1
- Oeu045539.2
- Oeu059095.1
- Oeu063950.2

Coenzyme metabolism > pyridoxalphosphate biosynthesis > salvage biosynthetic pathway (1):
Oeu030810.1
